Coenzyme A biosynthesis in Gulbenkiania mobilis

Class: Cofactor biosynthesis. Proteins placed by automatic annotation (unreviewed entries).

Sub-pathway: CoA from (R)-pantothenate
Step 1 of 5: pantothenate kinase (EC 2.7.1.33). Genes: coaX (Ga0061063_0899, A0A0K6GU33)
  (R)-pantothenate + ATP = (R)-4'-phosphopantothenate + ADP + H(+) [RHEA:16373]
Step 3 of 5: phosphopantothenoylcysteine decarboxylase (EC 4.1.1.36); phosphopantothenate--cysteine ligase (CTP) (EC 6.3.2.5). Genes: coaBC (Ga0061063_2417, A0A0K6H3G8)
  N-[(R)-4-phosphopantothenoyl]-L-cysteine + H(+) = (R)-4'-phosphopantetheine + CO2 [RHEA:16793]
  (R)-4'-phosphopantothenate + L-cysteine + CTP = N-[(R)-4-phosphopantothenoyl]-L-cysteine + CMP + diphosphate + H(+) [RHEA:19397]
Step 4 of 5: pantetheine-phosphate adenylyltransferase (EC 2.7.7.3). Genes: coaD (Ga0061063_2815, A0A0K6H7V7)
  (R)-4'-phosphopantetheine + ATP + H(+) = 3'-dephospho-CoA + diphosphate [RHEA:19801]
Step 5 of 5: dephospho-CoA kinase (EC 2.7.1.24). Genes: coaE (Ga0061063_0527, A0A0K6GSG2)
  3'-dephospho-CoA + ATP = ADP + CoA + H(+) [RHEA:18245]
